3-deoxy-D-manno-octulosonate biosynthesis in Rhodoblastus sphagnicola

Class: Carbohydrate biosynthesis. Proteins placed by automatic annotation (unreviewed entries).

Sub-pathway: 3-deoxy-D-manno-octulosonate from D-ribulose 5-phosphate
Step 2 of 3: 3-deoxy-8-phosphooctulonate synthase (EC 2.5.1.55). Genes: kdsA (CCR94_19995, A0A2S6MYS2)
  D-arabinose 5-phosphate + phosphoenolpyruvate + H2O = 3-deoxy-alpha-D-manno-2-octulosonate-8-phosphate + phosphate [RHEA:14053]
